Cysteine and methionine metabolism - Enterobacter asburiae L1
KEGG pathway eau00270
Organism: Enterobacter asburiae L1 (Prokaryotes > Bacteria > Enterobacteria > Enterobacter)
The steps and any description are KEGG's general ones. This genome's genes are matched to them by orthology.
Class: Metabolism > Amino acid metabolism

Methionine salvage pathway (module M00034, complete in this genome)
(1) L-Methionine => S-Adenosyl-L-methionine. Orthophosphate + Diphosphate + S-Adenosyl-L-methionine <=> ATP + L-Methionine + H2O (R00177, EC 2.5.1.6). Catalysed by S-adenosylmethionine synthetase: DI57_00720.
(2) S-Adenosyl-L-methionine => S-Adenosylmethioninamine. S-Adenosyl-L-methionine + H+ <=> S-Adenosylmethioninamine + CO2 (R00178, EC 4.1.1.50). Catalysed by S-adenosylmethionine decarboxylase: DI57_14765.
(3) S-Adenosylmethioninamine => 5'-Methylthioadenosine. S-Adenosylmethioninamine + Putrescine <=> 5'-Methylthioadenosine + Spermidine (R01920, EC 2.5.1.16). Catalysed by spermidine synthase: DI57_14760.
(4) 5'-Methylthioadenosine => 5-Methylthio-D-ribose. 5'-Methylthioadenosine + H2O <=> Adenine + 5-Methylthio-D-ribose (R01401, EC 3.2.2.9). Catalysed by adenosylhomocysteine nucleosidase: DI57_14610.
(5) 5-Methylthio-D-ribose => S-Methyl-5-thio-D-ribose 1-phosphate. ATP + 5-Methylthio-D-ribose <=> ADP + S-Methyl-5-thio-D-ribose 1-phosphate (R04143, EC 2.7.1.100). Catalysed by 5-methylthioribose kinase: DI57_12780.
* Alternative to steps 4-5: 5'-Methylthioadenosine => S-Methyl-5-thio-D-ribose 1-phosphate. 5'-Methylthioadenosine + Orthophosphate <=> Adenine + S-Methyl-5-thio-D-ribose 1-phosphate (R01402, EC 2.4.2.28). Catalysed by purine-nucleoside/S-methyl-5'-thioadenosine phosphorylase / adenosine deaminase: DI57_02430.
(6) S-Methyl-5-thio-D-ribose 1-phosphate <=> S-Methyl-5-thio-D-ribulose 1-phosphate (R04420, EC 5.3.1.23). Catalysed by methylthioribose-1-phosphate isomerase: DI57_12775.
(7) S-Methyl-5-thio-D-ribulose 1-phosphate => 2,3-Diketo-5-methylthiopentyl-1-phosphate. S-Methyl-5-thio-D-ribulose 1-phosphate <=> 2,3-Diketo-5-methylthiopentyl-1-phosphate + H2O (R07392, EC 4.2.1.109). Catalysed by methylthioribulose-1-phosphate dehydratase: DI57_12755.
(8) 2,3-Diketo-5-methylthiopentyl-1-phosphate => 2-Hydroxy-3-keto-5-methylthiopentenyl-1-phosphate. Reaction R07393. No gene is listed for this step.
(9) 2-Hydroxy-3-keto-5-methylthiopentenyl-1-phosphate => 1,2-Dihydroxy-5-(methylthio)pent-1-en-3-one. Reaction R07394. No gene is listed for this step.
* Alternative to steps 8-9: 2,3-Diketo-5-methylthiopentyl-1-phosphate => 1,2-Dihydroxy-5-(methylthio)pent-1-en-3-one. 2,3-Diketo-5-methylthiopentyl-1-phosphate + H2O <=> 1,2-Dihydroxy-5-(methylthio)pent-1-en-3-one + Orthophosphate (R07395, EC 3.1.3.77). Catalysed by enolase-phosphatase E1: DI57_12760.
(10) 1,2-Dihydroxy-5-(methylthio)pent-1-en-3-one => 4-Methylthio-2-oxobutanoic acid. 1,2-Dihydroxy-5-(methylthio)pent-1-en-3-one + Oxygen <=> 4-Methylthio-2-oxobutanoic acid + Formate (R07364, EC 1.13.11.54). Catalysed by 1,2-dihydroxy-3-keto-5-methylthiopentene dioxygenase: DI57_12765.
(11) 4-Methylthio-2-oxobutanoic acid => L-Methionine. 4-Methylthio-2-oxobutanoic acid + L-Glutamate <=> L-Methionine + 2-Oxoglutarate (R07396, EC 2.6.1.57). Catalysed by aromatic-amino-acid transaminase: DI57_16965.

Methionine biosynthesis, aspartate => homoserine => methionine (module M00017, complete in this genome)
(1) L-Aspartate => 4-Phospho-L-aspartate. ATP + L-Aspartate <=> ADP + 4-Phospho-L-aspartate (R00480, EC 2.7.2.4). Catalysed by aspartate kinase: DI57_17300; bifunctional aspartokinase / homoserine dehydrogenase 1: thrA (DI57_15255); bifunctional aspartokinase / homoserine dehydrogenase 2: metL (DI57_19075).
(2) 4-Phospho-L-aspartate => L-Aspartate 4-semialdehyde. L-Aspartate 4-semialdehyde + Orthophosphate + NADP+ <=> 4-Phospho-L-aspartate + NADPH + H+ (R02291, EC 1.2.1.11). Catalysed by aspartate-semialdehyde dehydrogenase: DI57_19995.
(3) L-Aspartate 4-semialdehyde <=> L-Homoserine. L-Homoserine + NAD+ <=> L-Aspartate 4-semialdehyde + NADH + H+ (R01773, EC 1.1.1.3). Catalysed by bifunctional aspartokinase / homoserine dehydrogenase 1: thrA; bifunctional aspartokinase / homoserine dehydrogenase 2: metL. Alternatively: L-Homoserine + NADP+ <=> L-Aspartate 4-semialdehyde + NADPH + H+ (R01775, EC 1.1.1.3). Catalysed by bifunctional aspartokinase / homoserine dehydrogenase 1: thrA; bifunctional aspartokinase / homoserine dehydrogenase 2: metL.
(4) L-Homoserine <=> O-Succinyl-L-homoserine. Succinyl-CoA + L-Homoserine <=> CoA + O-Succinyl-L-homoserine (R01777, EC 2.3.1.46). Catalysed by homoserine O-succinyltransferase/O-acetyltransferase: DI57_17360.
(5) O-Succinyl-L-homoserine => L-Cystathionine. O-Succinyl-L-homoserine + L-Cysteine <=> L-Cystathionine + Succinate (R03260, EC 2.5.1.48). Catalysed by cystathionine gamma-synthase: DI57_19070.
(6) From the product of step 3: L-Homoserine => O-Phospho-L-homoserine. ATP + L-Homoserine <=> ADP + O-Phospho-L-homoserine (R01771, EC 2.7.1.39). Catalysed by homoserine kinase: DI57_15250.
(7) O-Phospho-L-homoserine => L-Cystathionine. Reaction R13363. No gene is listed for this step.
(8) L-Cystathionine => L-Homocysteine. L-Cystathionine + H2O <=> L-Homocysteine + Ammonia + Pyruvate (R01286, EC 4.4.1.13). Catalysed by cysteine-S-conjugate beta-lyase: DI57_00425; cysteine-S-conjugate beta-lyase: DI57_09235.
(9) L-Homocysteine => L-Methionine. 5-Methyltetrahydrofolate + L-Homocysteine <=> Tetrahydrofolate + L-Methionine (R00946, EC 2.1.1.13). Catalysed by 5-methyltetrahydrofolate--homocysteine methyltransferase: metH (DI57_17335). Alternatively: 5-Methyltetrahydropteroyltri-L-glutamate + L-Homocysteine <=> Tetrahydropteroyltri-L-glutamate + L-Methionine (R04405, EC 2.1.1.14). Catalysed by 5-methyltetrahydropteroyltriglutamate--homocysteine methyltransferase: DI57_08245, DI57_19480.

Cysteine biosynthesis, serine => cysteine (module M00021, complete in this genome)
(1) L-Serine <=> O-Acetyl-L-serine. L-Serine + Acetyl-CoA <=> O-Acetyl-L-serine + CoA (R00586, EC 2.3.1.30). Catalysed by serine O-acetyltransferase: DI57_04665, cysE (DI57_17815).
(2) O-Acetyl-L-serine + Hydrogen sulfide => L-Cysteine. O-Acetyl-L-serine + Hydrogen sulfide <=> L-Cysteine + Acetate (R00897, EC 2.5.1.47). Catalysed by cysteine synthase: DI57_03185.

Cysteine biosynthesis, homocysteine + serine => cysteine (module M00338, complete in this genome)
(1) L-Serine + L-Homocysteine => L-Cystathionine. L-Serine + L-Homocysteine <=> L-Cystathionine + H2O (R01290, EC 4.2.1.22). Catalysed by cystathionine beta-synthase: DI57_09530.
(2) L-Cystathionine <=> L-Cysteine. L-Cystathionine + H2O <=> L-Cysteine + Ammonia + 2-Oxobutanoate (R01001, EC 4.4.1.1). Catalysed by cystathionine gamma-lyase: DI57_09535.

Cysteine biosynthesis, methionine => cysteine (module M00609, partly present)
(1) L-Methionine => S-Adenosyl-L-methionine. Reaction R00177 (DI57_00720), as in step 1 of module M00034.
(2) S-Adenosyl-L-methionine => S-Adenosyl-L-homocysteine. Reaction R10404. No gene is listed for this step.
(3) S-Adenosyl-L-homocysteine => S-Ribosyl-L-homocysteine. S-Adenosyl-L-homocysteine + H2O <=> S-Ribosyl-L-homocysteine + Adenine (R00194, EC 3.2.2.9). Catalysed by adenosylhomocysteine nucleosidase: DI57_14610.
(4) S-Ribosyl-L-homocysteine => L-Homocysteine. S-Ribosyl-L-homocysteine <=> (S)-4,5-Dihydroxypentane-2,3-dione + L-Homocysteine (R01291, EC 4.4.1.21). Catalysed by S-ribosylhomocysteine lyase: DI57_01840.
(5) L-Homocysteine => L-Cystathionine. Reaction R10305. No gene is listed for this step.
(6) L-Cystathionine <=> L-Cysteine. Reaction R01001 (DI57_09535), as in step 2 of module M00338.

Further reactions
* S-Adenosyl-L-methionine => S-Adenosyl-L-homocysteine. S-Adenosyl-L-methionine + DNA cytosine <=> S-Adenosyl-L-homocysteine + 5-Methylcytosine in DNA (R04858, EC 2.1.1.37). Catalysed by DNA (cytosine-5)-methyltransferase 1: DI57_05010.
* S-Adenosyl-L-methionine => N-Acyl-L-homoserine lactone + 5'-Methylthioadenosine. Acyl-[acyl-carrier protein] + S-Adenosyl-L-methionine <=> Acyl-carrier protein + 5'-Methylthioadenosine + N-Acyl-L-homoserine lactone (R08940, EC 2.3.1.184). Catalysed by acyl homoserine lactone synthase: DI57_07705.
* 1,2-Dihydroxy-5-(methylthio)pent-1-en-3-one => 3-(Methylthio)propanoate. 1,2-Dihydroxy-5-(methylthio)pent-1-en-3-one + Oxygen <=> 3-(Methylthio)propanoate + Formate + CO (R07363, EC 1.13.11.53). Catalysed by 1,2-dihydroxy-3-keto-5-methylthiopentene dioxygenase: DI57_12765.
* L-Homocysteine => L-Methionine. S-Methyl-L-methionine + L-Homocysteine <=> 2 L-Methionine (R11063, EC 2.1.1.10). Catalysed by homocysteine S-methyltransferase: DI57_14040.
* L-Homoserine => O-Acetyl-L-homoserine. Acetyl-CoA + L-Homoserine <=> CoA + O-Acetyl-L-homoserine (R01776, EC 2.3.1.31). Catalysed by homoserine O-succinyltransferase/O-acetyltransferase: DI57_17360.
* O-Acetyl-L-homoserine => L-Homocysteine. O-Acetyl-L-homoserine + Thiosulfate + Thioredoxin + H+ <=> L-Homocysteine + Sulfite + Thioredoxin disulfide + Acetate (R02026). Catalysed by cystathionine gamma-synthase: DI57_19070.
* O-Acetyl-L-homoserine => L-Cystathionine. O-Acetyl-L-homoserine + L-Cysteine <=> L-Cystathionine + Acetate (R03217, EC 2.5.1.48). Catalysed by cystathionine gamma-synthase: DI57_19070.
* O-Succinyl-L-homoserine => 2-Oxobutanoate. O-Succinyl-L-homoserine + H2O <=> 2-Oxobutanoate + Succinate + Ammonia (R00999, EC 2.5.1.48). Catalysed by cystathionine gamma-synthase: DI57_19070.
* 2-Oxobutanoate <=> (S)-2-Aminobutanoate. (S)-2-Aminobutanoate + 2-Oxoglutarate <=> 2-Oxobutanoate + L-Glutamate (R10991, EC 2.6.1.42). Catalysed by branched-chain amino acid aminotransferase: DI57_19225.
* (S)-2-Aminobutanoate => gamma-L-Glutamyl-L-2-aminobutyrate. ATP + L-Glutamate + (S)-2-Aminobutanoate <=> ADP + Orthophosphate + gamma-L-Glutamyl-L-2-aminobutyrate (R10993, EC 6.3.2.2). Catalysed by glutamate---cysteine ligase: DI57_01835.
* O-Succinyl-L-homoserine => L-Homocysteine. O-Succinyl-L-homoserine + Hydrogen sulfide <=> L-Homocysteine + Succinate (R01288, EC 2.5.1.48). Catalysed by cystathionine gamma-synthase: DI57_19070.
* L-Cysteine <=> Pyruvate. L-Cysteine + H2O <=> Hydrogen sulfide + Pyruvate + Ammonia (R00782, EC 4.4.1.1, 4.4.1.13, 4.4.1.28). Catalysed by cystathionine gamma-lyase: DI57_09535; cysteine-S-conjugate beta-lyase: DI57_00425; cysteine-S-conjugate beta-lyase: DI57_09235; L-cysteine desulfidase: DI57_13625.
* 3-Sulfino-L-alanine => 3-Sulfinylpyruvate. 3-Sulfino-L-alanine + 2-Oxoglutarate <=> 3-Sulfinylpyruvate + L-Glutamate (R02619, EC 2.6.1.1). Catalysed by aspartate aminotransferase: DI57_11150.
* Mercaptopyruvate => Pyruvate. Mercaptopyruvate + Thioredoxin <=> Hydrogen sulfide + Pyruvate + Thioredoxin disulfide (R03105, EC 2.8.1.2). Catalysed by thiosulfate/3-mercaptopyruvate sulfurtransferase: sseA (DI57_02735).
* L-Cysteine <=> Mercaptopyruvate. L-Cysteine + 2-Oxoglutarate <=> Mercaptopyruvate + Glutamate (R00896, EC 2.6.1.1). Catalysed by aspartate aminotransferase: DI57_11150.
* L-Cysteate <=> 3-Sulfopyruvate. L-Cysteate + 2-Oxoglutarate <=> 3-Sulfopyruvate + L-Glutamate (R02433, EC 2.6.1.1). Catalysed by aspartate aminotransferase: DI57_11150.
* L-Cysteine <=> D-Cysteine (R00903, EC 5.1.1.10). Catalysed by amino-acid racemase: DI57_01130.
* D-Cysteine => Pyruvate. D-Cysteine + H2O <=> Hydrogen sulfide + Ammonia + Pyruvate (R01874, EC 4.4.1.15). Catalysed by D-cysteine desulfhydrase: DI57_05180.
* L-Cystine => Thiocysteine. L-Cystine + H2O <=> Pyruvate + Ammonia + Thiocysteine (R02408, EC 4.4.1.1, 4.4.1.13). Catalysed by cystathionine gamma-lyase: DI57_09535; cysteine-S-conjugate beta-lyase: DI57_00425; cysteine-S-conjugate beta-lyase: DI57_09235.
* L-Serine => Dehydroalanine. L-Serine <=> Dehydroalanine + H2O (R00590, EC 4.3.1.17). Catalysed by L-serine dehydratase: DI57_01315, DI57_05765.
* O-Phospho-L-serine <=> 3-Phosphonooxypyruvate. O-Phospho-L-serine + 2-Oxoglutarate <=> 3-Phosphonooxypyruvate + L-Glutamate (R04173, EC 2.6.1.52). Catalysed by phosphoserine aminotransferase: DI57_11250.
* 3-Phosphonooxypyruvate <=> 3-Phospho-D-glycerate. 3-Phospho-D-glycerate + NAD+ <=> 3-Phosphonooxypyruvate + NADH + H+ (R01513, EC 1.1.1.95). Catalysed by D-3-phosphoglycerate dehydrogenase / 2-oxoglutarate reductase: DI57_00790, DI57_19780.
* O-Phospho-L-serine => L-Cysteine. O-Phospho-L-serine + Hydrogen sulfide <=> L-Cysteine + Orthophosphate (R07274, EC 2.5.1.47). Catalysed by cysteine synthase: DI57_03185.
* O-Acetyl-L-serine => S-Sulfo-L-cysteine. O-Acetyl-L-serine + Thiosulfate <=> S-Sulfo-L-cysteine + Acetate (R03132, EC 2.5.1.144). Catalysed by S-sulfo-L-cysteine synthase (O-acetyl-L-serine-dependent): cysM (DI57_03160).
* L-Methionine S-oxide => L-Methionine. L-Methionine + Thioredoxin disulfide + H2O <=> L-Methionine S-oxide + Thioredoxin (R02025, EC 1.8.4.14). Catalysed by L-methionine (R)-S-oxide reductase: DI57_05665.
* (2R)-3-Sulfolactate <=> 3-Sulfopyruvate. (2R)-3-Sulfolactate + NAD+ <=> 3-Sulfopyruvate + NADH + H+ (R07136, EC 1.1.1.37). Catalysed by malate dehydrogenase: DI57_20815.

Modules complete in this genome
* Cysteine biosynthesis, serine => cysteine (M00021)
* Methionine salvage pathway (M00034)
* Cysteine biosynthesis, homocysteine + serine => cysteine (M00338)
* Methionine biosynthesis, aspartate => homoserine => methionine (M00017)
